# RNA processing > organelle machinery > RNA modification > C-to-U RNA editing > PPR-type RNA editing factor activities > RNA editing factor (OTP82)

Organism: Olea europaea
Source: MapMan bin assignment (PLAZA 5.0)

Genes assigned to this bin (1):
- Oeu058054.1

Identifier: 16.11.3.3.4.52
Parent bin: RNA processing > organelle machinery > RNA modification > C-to-U RNA editing > PPR-type RNA editing factor activities
